L-proline degradation into L-glutamate in Paraburkholderia tuberum

Class: Amino-acid degradation. Proteins placed by automatic annotation (unreviewed entries).

Sub-pathway: L-glutamate from L-proline
Step 2 of 2: L-glutamate gamma-semialdehyde dehydrogenase (EC 1.2.1.88); proline dehydrogenase (EC 1.5.5.2). Genes: SAMN05445850_1545 (A0A1H1D7G3)
  L-glutamate 5-semialdehyde + NAD(+) + H2O = L-glutamate + NADH + 2 H(+) [RHEA:30235]
  L-proline + a quinone = (S)-1-pyrroline-5-carboxylate + a quinol + H(+) [RHEA:23784]
